Exchange and demand reactions in Paenibacillus stellifer DSM 14472
Subsystem of EMBL GEMs Paenibacillus stellifer DSM 14472, a genome-scale metabolic model of Paenibacillus stellifer DSM 14472. It holds 171 reactions.

Boundary reactions, extracellular space, both ways: D-Glucose; H2O; 2-Dehydro-D-gluconate; H+; 2 Hydroxymethyl phenol; L-Leucine; 3'-AMP; 3'-cmp; 3'-GMP; 3-Methylbutanoic acid; 3'-UMP; 4-Hydroxybenzoate; L-Alanine; 4-Hydroxy-L-threonine; Chloride; Dextrin; Starch; L-Arabinose; L Arabinitol; 4-Aminobutanoate; Acetaldehyde; Acetate; Choline; N-Acetylmuramate; Phosphate; R Acetoin; Ammonium; Adenine; D-Alanyl-D-alanine; L-Cysteine; D-Alanine; L-Glutamine; Glycine; L-Serine; L-Threonine; L-Arginine; Cys-Gly; Maltose; Maltotriose; D Arabinose; Fe3+; Arbutin; L-Lysine; L-Ascorbate; L-Phenylalanine; Potassium; L-Proline; Beta-Alanine; Cellobiose; Methanol; Alpha Methyl D glucoside; Beta Methylglucoside; R R 2 3 Butanediol; Butyrate (n-C4:0); Benzoate; Calcium; 1,5-Diaminopentane; Cellulose (n=4 repeating units); Choline sulfate; N,N'-diacetylchitobiose; Citrate; Magnesium; Mn2+; Co2+; Zinc; Formate; Oxalate; CO2; Cu2+; O2; L-Glutamate; 2-Dehydro-3-deoxy-D-gluconate; Dimethyl sulfide; Dimethyl sulfoxide; Deoxyribose; D-Serine; Celluose (n=500 repeating units, beta-1,4 glc); D-Galacturonate; Ethanol; H2; Fe2+; D-Fructose; D-Galactose; D-Galactonate; Galactomannan(n=4 repeat units mannose, alpha-1,4 man); Galactomannan (n=600 repeat units mannose, alpha-1,4 man); Galactomannan(n=6 repeat units mannose, alpha-1,4 man); D-Glucosamine; Reduced glutathione; D-Gluconate; Glucomannan (n=4 repeat units, glc beta-1,4 man); Glucomannan (n=600 repeat units, glc beta-1,4 man); Glucomannan (n=6 repeat units, glc beta-1,4 man); D Gluconate; D-Glucuronate; Beta-1,3/1,4-glucan (Barley, n=1500, Glc beta1->3,4 Glc); Beta-1,3/1,4-glucan (Barley, n=6, Glc beta1->3,4 Glc); Beta-1,3/1,4-glucan (Barley, n=4, Glc beta1->3,4 Glc); Glycerol 3-phosphate; Glycolate; Glycerol; Oxidized glutathione; Hydrogen peroxide; Guanine; Hydrogen sulfide; Protoheme; L-Histidine; 4-Hydroxyphenylacetate; Hydroquinone; Hypoxanthine; Isobutyrate; L-Isoleucine; Alpha L Arabinan; Lactose; L-alanine-L-glutamate; Laminaribiose; Maltoheptaose; Two linked disacharide pentapeptide murein units (uncrosslinked, middle of chain); Two disacharide linked murein units, pentapeptide crosslinked tetrapeptide (A2pm->D-ala) (middle of chain); Two disacharide linked murein units, pentapeptide corsslinked tripeptide (A2pm->A2pm) (middle of chain); Three linked disacharide pentapeptide murein units (uncrosslinked, middle of chain); Three disacharide linked murein units (pentapeptide crosslinked tetrapeptide (A2pm->D-ala) tetrapeptide corsslinked tetrapeptide (A2pm->D-ala)) (middle of chain); Two disacharide linked murein units, tetrapeptide corsslinked tetrapeptide (A2pm->D-ala) (middle of chain); Three disacharide linked murein units (tetrapeptide crosslinked tetrapeptide (A2pm->D-ala) & tetrapeptide corsslinked tetrapeptide (A2pm->D-ala)) (middle of chain); Two linked disacharide pentapeptide and tetrapeptide murein units (uncrosslinked, middle of chain); Two linked disacharide tetrapeptide murein units (uncrosslinked, middle of chain); Two linked disacharide tetrapeptide and tripeptide murein units (uncrosslinked, middle of chain); Two linked disacharide pentapeptide and tripeptide murein units (uncrosslinked, middle of chain); Melibiose; L-Methionine; L Methionine S oxide; D-Mannitol; Molybdate; Undecaprenyl-diphospho-N-acetylmuramoyl-(N-acetylglucosamine)-L-ala-D-glu-meso-2,6-diaminopimeloyl-D-ala-D-ala; Undecaprenyl diphosphate; Methanesulfonate; Nitrogen; Nitrite; Nitrate; Nitric oxide; Undecaprenyl diphosphate galactose-rhamnose-mannose-abequose-acetyl; Phthiocerol dimycocerosate A (Mtb); Putrescine; Pullulan (n=1200 repeat units, alpha-1,4 and alph-1,6 bounds); Pyruvate; Sulfate; Urate; L-Tryptophan; L-Tyrosine; L-Valine.
Boundary reactions, extracellular space, both ways: Raffinose; Spermidine; Salicin; Sulfite; Sulfur; Sucrose; Sulfoacetate; Toluene; Thiosulfate; Uracil; Xylotriose; D-Xylose; Xylobiose.
Boundary reactions, cytosol, leaves the system: 2-Octaprenyl-6-hydroxyphenol; P-Cresol; 4-Hydroxy-benzyl alcohol; 5'-deoxyribose; Bis-molybdopterin guanine dinucleotide; Lipoate (protein bound); (2R,4S)-2-methyl-2,3,3,4-tetrahydroxytetrahydrofuran; Siroheme.